A KEGG organism pathway
Organism: Flavobacterium galactosidilyticum (Prokaryotes > Bacteria > Bacteroidota > Flavobacterium)
Genes are placed on KEGG's reference pathway by orthology. The organism may not use every step.

Genes
- htpG (LNP27_15040): (GenBank) molecular chaperone HtpG [K04079]
- LNP27_05130: tRNA-Ile [K14230]
- LNP27_06860: tRNA-Met [K14230]
- LNP27_06865: tRNA-Met [K14230]
- LNP27_14545: tRNA-Met [K14230]
- dnaK (LNP27_10730): (GenBank) molecular chaperone DnaK [K04043]
- groL (LNP27_06730): (GenBank) chaperonin GroEL [K04077; EC 5.6.1.7]

The pathway described above: Integrated stress response (ISR) signaling pathway - Flavobacterium galactosidilyticum
KEGG pathway fgc04156
Class: Cellular Processes > Cell growth and death
